Fatty acid oxidation in Proteus vulgaris FDAARGOS 556
Subsystem of AGORA2 Proteus vulgaris FDAARGOS 556, a genome-scale metabolic model of Proteus vulgaris FDAARGOS 556, version 2.01. It holds 10 reactions and 6 genes.
Reactions are grouped by the subsystem they have in other AGORA2 strains.

1. acetyl-CoA C-acyltransferase (butanoyl-CoA) (r) (ACACT2r), EC 2.3.1.16
   Acetyl-CoA + Butanoyl-CoA <=> 3-Oxohexanoyl-CoA + CoA  (cytoplasm)
   Genes: Proteus_vulgaris_FDAARGOS_556__.RAST.CDS.3856 or Proteus_vulgaris_FDAARGOS_556__.RAST.CDS.2242 or Proteus_vulgaris_FDAARGOS_556__.RAST.CDS.3856 or Proteus_vulgaris_FDAARGOS_556__.RAST.CDS.2242

2. acetyl-CoA C-acyltransferase (hexanoyl-CoA) (r) (ACACT3r), EC 2.3.1.16
   Acetyl-CoA + Hexanoyl-CoA (n-C6:0CoA) <=> 3-Oxooctanoyl-CoA + CoA  (cytoplasm)
   Genes: Proteus_vulgaris_FDAARGOS_556__.RAST.CDS.2242 or Proteus_vulgaris_FDAARGOS_556__.RAST.CDS.3856

3. acetyl-CoA C-acyltransferase (octanoyl-CoA) (r) (ACACT4r), EC 2.3.1.16
   Acetyl-CoA + Octanoyl-CoA (n-C8:0CoA) <=> 3-Oxodecanoyl-CoA + CoA  (cytoplasm)
   Genes: Proteus_vulgaris_FDAARGOS_556__.RAST.CDS.3856 or Proteus_vulgaris_FDAARGOS_556__.RAST.CDS.2242

4. acetyl-CoA C-acyltransferase (decanoyl-CoA) (r) (ACACT5r), EC 2.3.1.16
   Acetyl-CoA + Decanoyl-CoA (n-C10:0CoA) <=> 3-Oxododecanoyl-CoA + CoA  (cytoplasm)
   Genes: Proteus_vulgaris_FDAARGOS_556__.RAST.CDS.2242 or Proteus_vulgaris_FDAARGOS_556__.RAST.CDS.3856

5. acetyl-CoA C-acyltransferase (dodecanoyl-CoA) (r) (ACACT6r), EC 2.3.1.16
   Acetyl-CoA + Dodecanoyl-CoA (n-C12:0CoA) <=> 3-Oxotetradecanoyl-CoA + CoA  (cytoplasm)
   Genes: Proteus_vulgaris_FDAARGOS_556__.RAST.CDS.3856 or Proteus_vulgaris_FDAARGOS_556__.RAST.CDS.2242

6. acetyl-CoA C-acyltransferase (tetradecanoyl-CoA) (r) (ACACT7r), EC 2.3.1.16
   Acetyl-CoA + Tetradecanoyl-CoA (n-C14:0CoA) <=> 3-oxopalmitoyl-CoA(4-) + CoA  (cytoplasm)
   Genes: Proteus_vulgaris_FDAARGOS_556__.RAST.CDS.2242 or Proteus_vulgaris_FDAARGOS_556__.RAST.CDS.3856

7. Acetyl Coenzyme A Acp Transacylase (ACOATA), EC 2.3.1.38
   acyl carrier protein + Acetyl-CoA <=> Acetyl-ACP + CoA  (cytoplasm)
   Genes: Proteus_vulgaris_FDAARGOS_556__.RAST.CDS.941 and Proteus_vulgaris_FDAARGOS_556__.RAST.CDS.937

8. Butyrobetainyl-CoA conversion to crotonobetainyl-CoA (BBTCOAOX)
   gamma-butyrobetainyl-CoA + NAD+ <=> crotonobetainyl-CoA + H+ + NADH  (cytoplasm)

9. crotonobetainyl-CoA: carnitine CoA transferase (CRNCBCT), EC 2.8.3.21
   L-Carnitine + crotonobetainyl-CoA <=> L-Carnitinyl-CoA + crotonobetaine  (cytoplasm)
   Genes: Proteus_vulgaris_FDAARGOS_556__.RAST.CDS.2938

10. Malonyl Coenzyme A-Acp Transacylase (MCOATA), EC 2.3.1.85
   acyl carrier protein + Malonyl-CoA <=> CoA + Malonyl-[acyl-carrier protein]  (cytoplasm)
   Genes: Proteus_vulgaris_FDAARGOS_556__.RAST.CDS.938